Oxidoreductases: acting on NADH or NADPH (EC 1.6) in the metabolic network seed_Seed158879_1 of Staphylococcus aureus (strain N315)

- quinone reductase (rxn08976): NADH + H(+) + 2-demethylmenaquinone-8 => NAD(+) + 2-demethylmenaquinol-8 [cytoplasm]. Genes: peg.424 or peg.821 or peg.824. EC 1.6.5.2
- NADH dehydrogenase (menaquinone-8 & 0 protons) (rxn08971): NADH + menaquinone-8 + H(+) => NAD(+) + menaquinol-8 [cytoplasm]. Genes: peg.424 or peg.821 or peg.824. EC 1.6.5.3
- dihydronicotinamide adenine dinucleotide-coenzyme Q reductase (rxn08975): NADH + ubiquinone-8 + H(+) => ubiquinol-8 + NAD(+) [cytoplasm]. Genes: peg.424 or peg.821 or peg.824. EC 1.6.5.9
